Organism: Quercus lobata

Inferred computationally, by protein orthology, from the curated rice pathway; names of forms and residue numbers follow that pathway's proteins.

Steps, following the curated links (steps without a link are placed after those that make their inputs):

Step 1. Xanthine dehydrogenase
Reaction: H2O + NAD+ [cytosol] + xanthine [cytosol] -> H+ [cytosol] + NADH [cytosol] + urate [cytosol]
Catalysed by: LOC115975629 [cytosol], xanthine dehydrogenase activity (EC 1.17.1.4)
Where:
  xanthine = 9H-xanthine
  urate = 7,9-dihydro-1H-purine-2,6,8(3H)-trione
Next: step 2

Step 2. Urate oxidase
Reaction: H2O + O2 + urate [peroxisomal matrix] -> 5-hydroxyisouric acid [peroxisomal matrix] + H2O2 [peroxisomal matrix]
Catalysed by: QL04p047894 [peroxisomal matrix], urate oxidase activity (EC 1.7.3.3)
Next: step 3

Step 3. Hydroxyisourate hydrolase
Reaction: H2O + 5-hydroxyisouric acid [peroxisomal matrix] -> 5-hydroxy-2-oxo-4-ureido-2,5-dihydro-1H imidazole-5-carboxylate [peroxisomal matrix]
Catalysed by: QL04p024264 [peroxisomal matrix], hydroxyisourate hydrolase activity (EC 3.5.2.17)

Step 4. IMP dehydrogenase
Reaction: H2O + NAD+ [plastid stroma] + IMP [plastid stroma] -> NADH [plastid stroma] + XMP [plastid stroma]
Catalysed by: LOC115963338 [plastid], IMP dehydrogenase activity (EC 1.1.1.205)
Where:
  XMP = 5'-xanthylate(2-)

Step 5. IMP dehydrogenase
Reaction: H2O + NAD+ [peroxisomal matrix] + IMP [peroxisomal matrix] -> NADH [peroxisomal matrix] + XMP [peroxisomal matrix]
Catalysed by: LOC115987248 [peroxisomal matrix], IMP dehydrogenase activity (EC 1.1.1.205)

Genes (5): LOC115963338, LOC115975629, LOC115987248, QL04p024264, QL04p047894

These steps make up the pathway: Ureide biosynthesis
Plant Reactome R-QLO-1119407; GO: ureide biosynthetic process (GO:0010137)

Parent pathway: Nucleotide metabolism